Amino Acid Metabolism in Corynebacterium pollutisoli VDS
Subsystem of EMBL GEMs Corynebacterium pollutisoli VDS, a genome-scale metabolic model of Corynebacterium pollutisoli VDS. It holds 4 reactions and 4 genes.
The model file names no subsystems; reactions are grouped by the subsystem or pathway that their identifiers have in BiGG, VMH, KEGG or MetaCyc, so a group may be only a fragment of its pathway.

reaction | equation | compartment | EC | gene rule | PMID
ALAD_L: L-alanine dehydrogenase | L-Alanine + H2O + NAD+ → H+ + NADH + Ammonium + Pyruvate | cytosol | 1.4.1.1 | WP_085548296.1 | -
PLPS: Pyridoxal-5-phosphate synthase | Glyceraldehyde 3-phosphate + L-Glutamine + Alpha-D-Ribose 5-phosphate → L-Glutamate + H+ + 3 H2O + Phosphate + Pyridoxal 5'-phosphate | cytosol | - | - | -
ORNTAC: Ornithine transacetylase | N2-Acetyl-L-ornithine + L-Glutamate ⇌ N-Acetyl-L-glutamate + Ornithine | cytosol | 2.3.1.35 | WP_085549530.1 or WP_085549665.1 | -
PUTA3 | L-Glutamate 5-semialdehyde + H2O + NAD+ → L-Glutamate + 2 H+ + NADH | cytosol | 1.2.1.88 | WP_085549258.1 | -